PERIPHERAL MOTOR NEUROPATHY, CHILDHOOD-ONSET, BIOTIN-RESPONSIVE
Mus musculus, Rat Genome Database disease ontology annotations

This disease is an autosomal recessive disorder characterized predominantly by the onset of distal muscle weakness and atrophy late in the first decade of life. The disorder predominantly affects the upper limbs and hands, resulting in difficulties with fine motor skills. Electrophysiologic studies and muscle biopsy are consistent with chronic denervation with axonal and demyelinating features. Sensation is intact, and patients have normal cognitive development. Treatment with biotin, pantothenic acid, and lipoic acid may result in clinical improvement.

Identifier: DOID:9003994
Synonyms: COMNB
Parent terms: is a motor peripheral neuropathy
Evidence codes: ISO sequence orthology

Genes annotated directly (1):
- Slc5a6 (solute carrier family 5 (sodium-dependent vitamin transporter), member 6): ISO from OMIM; ISO from ClinVar PMID:25741868
